Acetyl-CoA biosynthesis in Paraoerskovia marina

Class: Metabolic intermediate biosynthesis. Proteins placed by automatic annotation (unreviewed entries).

Sub-pathway: acetyl-CoA from acetate
Step 1 of 2: acetate kinase (EC 2.7.2.1). Genes: ackA (SAMN04489860_2395, A0A1H1V563)
  acetate + ATP = acetyl phosphate + ADP [RHEA:11352]
Step 2 of 2: phosphate acetyltransferase (EC 2.3.1.8). Genes: SAMN04489860_2394 (A0A1H1V516)
  acetyl-CoA + phosphate = acetyl phosphate + CoA [RHEA:19521]
